Glycine, serine and threonine metabolism - Leclercia adecarboxylata
KEGG pathway lax00260
Organism: Leclercia adecarboxylata (Prokaryotes > Bacteria > Enterobacteria > Leclercia)
The steps and any description are KEGG's general ones. This genome's genes are matched to them by orthology.
Class: Metabolism > Amino acid metabolism

Serine is derived from 3-phospho-D-glycerate, an intermediate of glycolysis, and glycine is derived from serine. Threonine is an essential amino acid, which animals cannot synthesize. In bacteria and plants, threonine is derived from aspartate.

Threonine biosynthesis, aspartate => homoserine => threonine (module M00018, complete in this genome):
1) L-Aspartate => 4-Phospho-L-aspartate. ATP + L-Aspartate <=> ADP + 4-Phospho-L-aspartate (R00480, EC 2.7.2.4). Catalysed by aspartate kinase: APT61_21010; bifunctional aspartokinase / homoserine dehydrogenase 1: thrA (APT61_19065); bifunctional aspartokinase / homoserine dehydrogenase 2: metL (APT61_00605).
2) 4-Phospho-L-aspartate => L-Aspartate 4-semialdehyde. L-Aspartate 4-semialdehyde + Orthophosphate + NADP+ <=> 4-Phospho-L-aspartate + NADPH + H+ (R02291, EC 1.2.1.11). Catalysed by aspartate-semialdehyde dehydrogenase: APT61_01620.
3) L-Aspartate 4-semialdehyde <=> L-Homoserine. L-Homoserine + NAD+ <=> L-Aspartate 4-semialdehyde + NADH + H+ (R01773, EC 1.1.1.3). Catalysed by bifunctional aspartokinase / homoserine dehydrogenase 1: thrA; bifunctional aspartokinase / homoserine dehydrogenase 2: metL. Alternatively: L-Homoserine + NADP+ <=> L-Aspartate 4-semialdehyde + NADPH + H+ (R01775, EC 1.1.1.3). Catalysed by bifunctional aspartokinase / homoserine dehydrogenase 1: thrA; bifunctional aspartokinase / homoserine dehydrogenase 2: metL.
4) L-Homoserine => O-Phospho-L-homoserine. ATP + L-Homoserine <=> ADP + O-Phospho-L-homoserine (R01771, EC 2.7.1.39). Catalysed by homoserine kinase: APT61_19060.
5) O-Phospho-L-homoserine => L-Threonine. O-Phospho-L-homoserine + H2O <=> L-Threonine + Orthophosphate (R01466, EC 4.2.3.1). Catalysed by threonine synthase: APT61_19055.

Serine biosynthesis, glycerate-3P => serine (module M00020, complete in this genome):
1) 3-Phospho-D-glycerate <=> 3-Phosphonooxypyruvate. 3-Phospho-D-glycerate + NAD+ <=> 3-Phosphonooxypyruvate + NADH + H+ (R01513, EC 1.1.1.95). Catalysed by D-3-phosphoglycerate dehydrogenase / 2-oxoglutarate reductase: APT61_04090.
2) 3-Phosphonooxypyruvate <=> O-Phospho-L-serine. O-Phospho-L-serine + 2-Oxoglutarate <=> 3-Phosphonooxypyruvate + L-Glutamate (R04173, EC 2.6.1.52). Catalysed by phosphoserine aminotransferase: APT61_14975.
3) O-Phospho-L-serine => L-Serine. O-Phospho-L-serine + H2O <=> L-Serine + Orthophosphate (R00582, EC 3.1.3.3). Catalysed by phosphoserine phosphatase: serB (APT61_19125).

Glycine cleavage system (module M00621, complete in this genome):
1) Glycine + Lipoylprotein <=> [Protein]-S8-aminomethyldihydrolipoyllysine + CO2 (R03425, EC 1.4.4.2). Catalysed by glycine cleavage system P protein (glycine dehydrogenase): APT61_04145.
2) [Protein]-S8-aminomethyldihydrolipoyllysine + Tetrahydrofolate <=> Dihydrolipoylprotein + 5,10-Methylenetetrahydrofolate + Ammonia (R04125, EC 2.1.2.10). Catalysed by glycine cleavage system T protein (aminomethyltransferase): gcvT (APT61_04135).
3) Dihydrolipoylprotein => Lipoylprotein. Dihydrolipoylprotein + NAD+ <=> Lipoylprotein + NADH + H+ (R03815, EC 1.8.1.4). Catalysed by dihydrolipoyl dehydrogenase: APT61_18480.
4) From the substrate of step 2: Glycine + Tetrahydrofolate => Ammonia + 5,10-Methylenetetrahydrofolate. Glycine + Tetrahydrofolate + NAD+ <=> 5,10-Methylenetetrahydrofolate + Ammonia + CO2 + NADH + H+ (R01221, EC 1.4.1.27). Catalysed by glycine cleavage system P protein (glycine dehydrogenase): APT61_04145; dihydrolipoyl dehydrogenase: APT61_18480; glycine cleavage system T protein (aminomethyltransferase): gcvT; glycine cleavage system H protein: APT61_04140.

Further reactions:
* L-Aspartate 4-semialdehyde => L-2,4-Diaminobutanoate. L-Glutamate + L-Aspartate 4-semialdehyde <=> 2-Oxoglutarate + L-2,4-Diaminobutanoate (R06977, EC 2.6.1.76). Catalysed by diaminobutyrate-2-oxoglutarate transaminase: APT61_07445.
* Glycine <=> L-Serine. 5,10-Methylenetetrahydrofolate + Glycine + H2O <=> Tetrahydrofolate + L-Serine (R00945, EC 2.1.2.1). Catalysed by glycine hydroxymethyltransferase: APT61_05880.
* L-Serine => Pyruvate. L-Serine <=> Pyruvate + Ammonia (R00220, EC 4.3.1.17, 4.3.1.19). Catalysed by L-serine dehydratase: APT61_04545, APT61_08820; threonine dehydratase: APT61_00800, APT61_02970.
* Betaine aldehyde => Betaine. Betaine aldehyde + NAD+ + H2O <=> Betaine + NADH + 2 H+ (R02565, EC 1.2.1.8). Catalysed by betaine-aldehyde dehydrogenase: APT61_18770.
* Betaine aldehyde => Betaine. Betaine aldehyde + NADP+ + H2O <=> Betaine + NADPH + 2 H+ (R02566, EC 1.2.1.8). Catalysed by betaine-aldehyde dehydrogenase: APT61_18770.
* L-2,4-Diaminobutanoate => 1,3-Diaminopropane. L-2,4-Diaminobutanoate <=> 1,3-Diaminopropane + CO2 (R07650, EC 4.1.1.86). Catalysed by L-2,4-diaminobutyrate decarboxylase: APT61_07440.
* L-Threonine <=> Glycine. L-Threonine <=> Glycine + Acetaldehyde (R00751, EC 4.1.2.48). Catalysed by threonine aldolase: APT61_15150.
* Glycine <=> L-2-Amino-3-oxobutanoic acid. Acetyl-CoA + Glycine <=> CoA + L-2-Amino-3-oxobutanoic acid (R00371, EC 2.3.1.29). Catalysed by glycine C-acetyltransferase: APT61_21600.
* Aminoacetone => Methylglyoxal. Aminoacetone + H2O + Oxygen <=> Methylglyoxal + Ammonia + Hydrogen peroxide (R02529, EC 1.4.3.21). Catalysed by primary-amine oxidase: tynA (APT61_10015).
* Glycine <=> L-Allothreonine. L-Allothreonine <=> Glycine + Acetaldehyde (R06171, EC 4.1.2.48). Catalysed by threonine aldolase: APT61_15150.
* L-Allothreonine => L-2-Amino-3-oxobutanoic acid. L-Allothreonine + NADP+ <=> L-2-Amino-3-oxobutanoic acid + NADPH + H+ (R10851, EC 1.1.1.381). Catalysed by 3-hydroxy acid dehydrogenase / malonic semialdehyde reductase: APT61_11685.
* L-Threonine => 2-Oxobutanoate. L-Threonine <=> 2-Oxobutanoate + Ammonia (R00996, EC 4.3.1.19). Catalysed by threonine dehydratase: APT61_00800, APT61_02970.
* L-Threonine => L-2-Amino-3-oxobutanoic acid. L-Threonine + NAD+ <=> L-2-Amino-3-oxobutanoic acid + NADH + H+ (R01465, EC 1.1.1.103). Catalysed by threonine 3-dehydrogenase: tdh (APT61_21595).
* L-Serine <=> D-Serine (R00589, EC 5.1.1.10). Catalysed by amino-acid racemase: APT61_04345.
* D-Serine <=> Pyruvate. D-Serine <=> Pyruvate + Ammonia (R00221, EC 4.3.1.18). Catalysed by D-serine dehydratase: APT61_21990.
* L-Serine => Phosphatidylserine. CDP-diacylglycerol + L-Serine <=> CMP + Phosphatidylserine (R01800, EC 2.7.8.8). Catalysed by CDP-diacylglycerol---serine O-phosphatidyltransferase: pssA (APT61_05715).
* L-Serine => L-Tryptophan. L-Serine + Indoleglycerol phosphate <=> L-Tryptophan + D-Glyceraldehyde 3-phosphate + H2O (R02722, EC 4.2.1.20). Catalysed by tryptophan synthase alpha chain: APT61_09485; tryptophan synthase beta chain: APT61_09490.
* D-Glycerate <=> Hydroxypyruvate. D-Glycerate + NAD+ <=> Hydroxypyruvate + NADH + H+ (R01388, EC 1.1.1.81). Catalysed by glyoxylate/hydroxypyruvate/2-ketogluconate reductase: APT61_21355; glyoxylate/hydroxypyruvate reductase: ghrA (APT61_14270).
* D-Glycerate <=> Hydroxypyruvate. D-Glycerate + NADP+ <=> Hydroxypyruvate + NADPH + H+ (R01392, EC 1.1.1.79, 1.1.1.81). Catalysed by glyoxylate/hydroxypyruvate/2-ketogluconate reductase: APT61_21355; glyoxylate/hydroxypyruvate reductase: ghrA.
* D-Glycerate => 2-Phospho-D-glycerate. D-Glycerate + ATP <=> 2-Phospho-D-glycerate + ADP (R08572, EC 2.7.1.165). Catalysed by glycerate 2-kinase: APT61_02945, APT61_04605.
* 2-Phospho-D-glycerate <=> 3-Phospho-D-glycerate (R01518, EC 5.4.2.11, 5.4.2.12). Catalysed by 2,3-bisphosphoglycerate-dependent phosphoglycerate mutase: gpmA (APT61_15955); 2,3-bisphosphoglycerate-independent phosphoglycerate mutase: APT61_21575; 2,3-bisphosphoglycerate-dependent phosphoglycerate mutase: APT61_19090.

Modules complete in this genome:
* Serine biosynthesis, glycerate-3P => serine (M00020)
* Threonine biosynthesis, aspartate => homoserine => threonine (M00018)
* Glycine cleavage system (M00621)
